Isopentenyl diphosphate biosynthesis via DXP pathway in Planococcus rifietoensis

Class: Isoprenoid biosynthesis. Proteins placed by automatic annotation (unreviewed entries).

Sub-pathway: isopentenyl diphosphate from 1-deoxy-D-xylulose 5-phosphate
Step 1 of 6: 1-deoxy-D-xylulose-5-phosphate reductoisomerase (EC 1.1.1.267). Genes: dxr (AUC31_00165, A0A0U2YGI5)
  2-C-methyl-D-erythritol 4-phosphate + NADP(+) = 1-deoxy-D-xylulose 5-phosphate + NADPH + H(+) [RHEA:13717]
Step 2 of 6: 2-C-methyl-D-erythritol 4-phosphate cytidylyltransferase (EC 2.7.7.60). Genes: ispD (AUC31_09805, A0A0U2Z894)
  2-C-methyl-D-erythritol 4-phosphate + CTP + H(+) = 4-CDP-2-C-methyl-D-erythritol + diphosphate [RHEA:13429]
Step 3 of 6: 4-(cytidine 5'-diphospho)-2-C-methyl-D-erythritol kinase (EC 2.7.1.148). Genes: ipk (AUC31_10075, A0A0U2PBS8)
  4-CDP-2-C-methyl-D-erythritol + ATP = 4-CDP-2-C-methyl-D-erythritol 2-phosphate + ADP + H(+) [RHEA:18437]
Step 4 of 6: 2-C-methyl-D-erythritol 2,4-cyclodiphosphate synthase (EC 4.6.1.12). Genes: ispF (AUC31_09800, A0A0U2XQU2)
  4-CDP-2-C-methyl-D-erythritol 2-phosphate = 2-C-methyl-D-erythritol 2,4-cyclic diphosphate + CMP [RHEA:23864]
Step 5 of 6: (E)-4-hydroxy-3-methylbut-2-enyl-diphosphate synthase (flavodoxin) (EC 1.17.7.3). Genes: ispG (AUC31_02535, A0A0U2Z2W9)
  (2E)-4-hydroxy-3-methylbut-2-enyl diphosphate + oxidized [flavodoxin] + H2O + 2 H(+) = 2-C-methyl-D-erythritol 2,4-cyclic diphosphate + reduced [flavodoxin] [RHEA:43604]
Step 6 of 6: 4-hydroxy-3-methylbut-2-enyl diphosphate reductase (EC 1.17.7.4). Genes: ispH (AUC31_02570, A0A0U2J6L6)
  dimethylallyl diphosphate + 2 oxidized [2Fe-2S]-[ferredoxin] + H2O = (2E)-4-hydroxy-3-methylbut-2-enyl diphosphate + 2 reduced [2Fe-2S]-[ferredoxin] + 2 H(+) [RHEA:24825]
  isopentenyl diphosphate + 2 oxidized [2Fe-2S]-[ferredoxin] + H2O = (2E)-4-hydroxy-3-methylbut-2-enyl diphosphate + 2 reduced [2Fe-2S]-[ferredoxin] + 2 H(+) [RHEA:24488]
